Organism: Thermococcus radiotolerans. Proteins placed by automatic annotation (unreviewed entries).

Member: thymidylate synthase (FAD) (EC 2.1.1.148). Genes: thyX (A3L10_03645, A0A2Z2MWJ5)
  dUMP + (6R)-5,10-methylene-5,6,7,8-tetrahydrofolate + NADPH + H(+) = dTMP + (6S)-5,6,7,8-tetrahydrofolate + NADP(+) [RHEA:29043]

Pathway: dTTP biosynthesis (pyrimidine metabolism) in Thermococcus radiotolerans.
